Glutathione biosynthesis in Zopfia rhizophila CBS 207.26

Class: Sulfur metabolism. Proteins placed by automatic annotation (unreviewed entries).

Sub-pathway: glutathione from L-cysteine and L-glutamate
Step 2 of 2: glutathione synthase (EC 6.3.2.3). Genes: K469DRAFT_645258 (A0A6A6DCA4)
  gamma-L-glutamyl-L-cysteine + glycine + ATP = glutathione + ADP + phosphate + H(+) [RHEA:13557]

Not placed at a step:
Other members. Genes: K469DRAFT_575398 (A0A6A6E1M6), K469DRAFT_707366 (A0A6A6E1N7)
